Organism: Leptospira fainei serovar Hurstbridge str. BUT 6. Proteins placed by automatic annotation (unreviewed entries).

Sub-pathway: glutathione from L-cysteine and L-glutamate
Step 1 of 2: glutamate--cysteine ligase (EC 6.3.2.2). Genes: gshA (LEP1GSC058_2224, S3V1R5)
  L-cysteine + L-glutamate + ATP = gamma-L-glutamyl-L-cysteine + ADP + phosphate + H(+) [RHEA:13285]

Pathway: glutathione biosynthesis (sulfur metabolism) in Leptospira fainei serovar Hurstbridge str. BUT 6.
